RNA biosynthesis > transcriptional regulation > transcriptional repression > transcriptional repressor (NF-X1)
Salvia bowleyana, MapMan bin assignment (PLAZA 5.0)

Identifier: 15.5.51.5
Parent bin: RNA biosynthesis > transcriptional regulation > transcriptional repression

Genes assigned to this bin (2):
- SalBow3G3712
- SalBow6G5788
